Photosynthesis > photophosphorylation > chlororespiration > NADH dehydrogenase-like (NDH) complex > electron donor-binding subcomplex E > component NdhU
Daucus carota, MapMan bin assignment (PLAZA 5.0)

Identifier: 1.1.8.1.5.3
Parent bin: Photosynthesis > photophosphorylation > chlororespiration > NADH dehydrogenase-like (NDH) complex > electron donor-binding subcomplex E

Genes assigned to this bin (1):
- DCAR_003716
